Organism: Zea mays Oh7B
Source: MaizeGDB_E2P2_Oh7B E2P2 pathway table (computationally predicted pathway/genome database)

Steps:
1. ammonium + L-glutamate + ATP => H+ + L-glutamine + ADP + phosphate (EC 6.3.1.2)
   enzyme: glutamine synthetase, encoded by Zm00038ab009460, Zm00038ab048510, Zm00038ab056660, Zm00038ab193290, Zm00038ab258800, Zm00038ab309680, Zm00038ab416470, Zm00038ab443350

Genes (8): Zm00038ab009460, Zm00038ab048510, Zm00038ab056660, Zm00038ab193290, Zm00038ab258800, Zm00038ab309680, Zm00038ab416470, Zm00038ab443350

The pathway described above is: L-glutamine biosynthesis I

Identifier: GLNSYN-PWY
Synonyms: L-glutamine - L-glutamate pathway
Pathway class: Ammonia Assimilation; L-glutamine Biosynthesis
Part of: ammonia assimilation cycle I
Linked pathways: L-glutamate -> L-glutamate Biosynthesis
Evidence in the reference record: experimental

Summary (from the reference record of this pathway):
In addition to be a building block for protein synthesis, glutamine, along with glutamate, asparagine, and aspartate are used to transport nitrogen through out the plant, and they represent 70% total free amino acids in Arabidopsis. Nitrogen is first assimilated from the soil into glutamine and glutamate via glutamine synthetase and glutamate synthase, and later into aspartate and asparagine via aspartate aminotransferase and asparagine synthetase. Plants have two types of glutamine synthetase isoenzymes: one located in the cytosol (GS1) and the other in the chloroplast (GS2). The Arabidopsis GS1 is encoded by a small family of five genes, whereas GS2 is encoded by a single gene. GS1 is the major form of glutamine synthetase detected in the root. In leaves, both GS1 and GS2 are abundant. GS1 is induced by sucrose. GS2 is induced by light (indeed phytochrome) and sucrose. The sucrose-inductions of GS1 and GS2 are at both mRNA and enzyme activity levels. In contrast, amino acids (aspartate, asparagine, glutamate and glutamine) were shown to have an antagonistic effect on the sucrose-induction of GS1 and GS2. Thus, the metabolic regulation of GS1 and GS2 in plant is controlled by the relative ratio of carbon versus nitrogen[PMID 10482686].
